Heme A biosynthesis in Siminovitchia acidinfaciens

Class: Porphyrin-containing compound metabolism. Proteins placed by automatic annotation (unreviewed entries).

Sub-pathway: heme A from heme O
Step 1 of 1: heme a synthase (EC 1.17.99.9). Genes: ctaA (D4T97_008965, A0A429Y298)
  Fe(II)-heme o + 2 A + H2O = Fe(II)-heme a + 2 AH2 [RHEA:63388]
